UMP biosynthesis via de novo pathway in Vibrio fortis

Class: Pyrimidine metabolism. Proteins placed by automatic annotation (unreviewed entries).

Sub-pathway: (S)-dihydroorotate from bicarbonate
Step 1 of 3: carbamoyl-phosphate synthase (glutamine-hydrolyzing) (EC 6.3.5.5); glutaminase (EC 3.5.1.2). Genes: carA (VFDL14_09285, A0A066UIF1)
  hydrogencarbonate + L-glutamine + 2 ATP + H2O = carbamoyl phosphate + L-glutamate + 2 ADP + phosphate + 2 H(+) [RHEA:18633]
  L-glutamine + H2O = L-glutamate + NH4(+) [RHEA:15889]
Step 1 of 3: carbamoyl-phosphate synthase (glutamine-hydrolyzing) (EC 6.3.5.5); carbamoyl-phosphate synthase (ammonia) (EC 6.3.4.16). Genes: carB (VFDL14_09290, A0A066UHF4)
  hydrogencarbonate + L-glutamine + 2 ATP + H2O = carbamoyl phosphate + L-glutamate + 2 ADP + phosphate + 2 H(+) [RHEA:18633]
  hydrogencarbonate + NH4(+) + 2 ATP = carbamoyl phosphate + 2 ADP + phosphate + 2 H(+) [RHEA:18029]
Step 2 of 3: aspartate carbamoyltransferase (EC 2.1.3.2). Genes: pyrB (VFDL14_13140, A0A066UR57)
  carbamoyl phosphate + L-aspartate = N-carbamoyl-L-aspartate + phosphate + H(+) [RHEA:20013]
Step 3 of 3: dihydroorotase (EC 3.5.2.3). Genes: pyrC (VFDL14_17560, A0A066UXW3)
  (S)-dihydroorotate + H2O = N-carbamoyl-L-aspartate + H(+) [RHEA:24296]

Sub-pathway: orotate from (S)-dihydroorotate (quinone route)
Step 1 of 1: dihydroorotate dehydrogenase (quinone) (EC 1.3.5.2). Genes: pyrD (VFDL14_05110, A0A066UVZ3)
  (S)-dihydroorotate + a quinone = orotate + a quinol [RHEA:30187]

Sub-pathway: UMP from orotate
Step 1 of 2: orotate phosphoribosyltransferase (EC 2.4.2.10). Genes: pyrE (VFDL14_15375, A0A066UNE6)
  orotidine 5'-phosphate + diphosphate = orotate + 5-phospho-alpha-D-ribose 1-diphosphate [RHEA:10380]
Step 2 of 2: orotidine-5'-phosphate decarboxylase (EC 4.1.1.23). Genes: pyrF (VFDL14_02420, A0A066UK92)
  orotidine 5'-phosphate + H(+) = UMP + CO2 [RHEA:11596]
